Pathway: Phenylalanine, tyrosine and tryptophan biosynthesis - Paenibacillus dendritiformis
KEGG pathway pdy00400
Organism: Paenibacillus dendritiformis (Prokaryotes > Bacteria > Bacilli > Paenibacillus)
Genes are placed on KEGG's reference pathway by orthology. The organism may not use every step.
Only part of this genome's gene assignments is listed here.
Class: Metabolism > Amino acid metabolism

Shikimate pathway, phosphoenolpyruvate + erythrose-4P => chorismate (module M00022, complete in this genome)
1. Phosphoenolpyruvate + D-Erythrose 4-phosphate => 2-Dehydro-3-deoxy-D-arabino-heptonate 7-phosphate. Phosphoenolpyruvate + D-Erythrose 4-phosphate + H2O <=> 2-Dehydro-3-deoxy-D-arabino-heptonate 7-phosphate + Orthophosphate (R01826, EC 2.5.1.54). Catalysed by 3-deoxy-7-phosphoheptulonate synthase: aroF (QJQ58_30150); 3-deoxy-7-phosphoheptulonate synthase / chorismate mutase: QJQ58_05635.
2. 2-Dehydro-3-deoxy-D-arabino-heptonate 7-phosphate => 3-Dehydroquinate. 2-Dehydro-3-deoxy-D-arabino-heptonate 7-phosphate <=> 3-Dehydroquinate + Orthophosphate (R03083, EC 4.2.3.4). Catalysed by 3-dehydroquinate synthase: aroB (QJQ58_04210).
3. 3-Dehydroquinate <=> 3-Dehydroshikimate. 3-Dehydroquinate <=> 3-Dehydroshikimate + H2O (R03084, EC 4.2.1.10). Catalysed by 3-dehydroquinate dehydratase II: aroQ (QJQ58_03525).
4. 3-Dehydroshikimate <=> Shikimate. Shikimate + NADP+ <=> 3-Dehydroshikimate + NADPH + H+ (R02413, EC 1.1.1.25). Catalysed by shikimate dehydrogenase: aroE (QJQ58_13270).
5. Shikimate => Shikimate 3-phosphate. ATP + Shikimate <=> ADP + Shikimate 3-phosphate (R02412, EC 2.7.1.71). Catalysed by shikimate kinase: QJQ58_12420.
6. Shikimate 3-phosphate <=> 5-O-(1-Carboxyvinyl)-3-phosphoshikimate. Phosphoenolpyruvate + Shikimate 3-phosphate <=> Orthophosphate + 5-O-(1-Carboxyvinyl)-3-phosphoshikimate (R03460, EC 2.5.1.19). Catalysed by 3-phosphoshikimate 1-carboxyvinyltransferase: aroA (QJQ58_12410).
7. 5-O-(1-Carboxyvinyl)-3-phosphoshikimate => Chorismate. 5-O-(1-Carboxyvinyl)-3-phosphoshikimate <=> Chorismate + Orthophosphate (R01714, EC 4.2.3.5). Catalysed by chorismate synthase: aroC (QJQ58_04205).

Tryptophan biosynthesis, chorismate => tryptophan (module M00023, partly present)
1. Chorismate => Anthranilate. Chorismate + Ammonia <=> Anthranilate + Pyruvate + H2O (R00985, EC 4.1.3.27). Catalysed by anthranilate synthase component I: trpE (QJQ58_04220). Alternatively: Chorismate + L-Glutamine <=> Anthranilate + Pyruvate + L-Glutamate (R00986, EC 4.1.3.27). Catalysed by anthranilate synthase component I: trpE.
2. Anthranilate <=> N-(5-Phospho-D-ribosyl)anthranilate. N-(5-Phospho-D-ribosyl)anthranilate + Diphosphate <=> Anthranilate + 5-Phospho-alpha-D-ribose 1-diphosphate (R01073, EC 2.4.2.18). Catalysed by anthranilate phosphoribosyltransferase: trpD (QJQ58_04225).
3. N-(5-Phospho-D-ribosyl)anthranilate <=> 1-(2-Carboxyphenylamino)-1-deoxy-D-ribulose 5-phosphate (R03509, EC 5.3.1.24). Catalysed by phosphoribosylanthranilate isomerase: QJQ58_04235.
4. 1-(2-Carboxyphenylamino)-1-deoxy-D-ribulose 5-phosphate <=> Indoleglycerol phosphate. 1-(2-Carboxyphenylamino)-1-deoxy-D-ribulose 5-phosphate <=> Indoleglycerol phosphate + CO2 + H2O (R03508, EC 4.1.1.48). Catalysed by indole-3-glycerol phosphate synthase: trpC (QJQ58_04230).
5. Indoleglycerol phosphate <=> L-Tryptophan. L-Serine + Indoleglycerol phosphate <=> L-Tryptophan + D-Glyceraldehyde 3-phosphate + H2O (R02722, EC 4.2.1.20). Catalysed by tryptophan synthase alpha chain: trpA (QJQ58_04245); tryptophan synthase beta chain: trpB (QJQ58_04240), trpB (QJQ58_19525).

Phenylalanine biosynthesis, chorismate => phenylpyruvate => phenylalanine (module M00024, partly present)
1. Chorismate <=> Prephenate (R01715, EC 5.4.99.5). Catalysed by chorismate mutase: aroH (QJQ58_04215); chorismate mutase: QJQ58_14670; 3-deoxy-7-phosphoheptulonate synthase / chorismate mutase: QJQ58_05635.
2. Prephenate => Phenylpyruvate. Prephenate <=> Phenylpyruvate + H2O + CO2 (R01373, EC 4.2.1.51). Catalysed by prephenate dehydratase: pheA (QJQ58_14650).
3. Phenylpyruvate <=> L-Phenylalanine. L-Phenylalanine + 2-Oxoglutarate <=> Phenylpyruvate + L-Glutamate (R00694, EC 2.6.1.9). Catalysed by histidinol-phosphate aminotransferase: hisC (QJQ58_04250), hisC (QJQ58_08185).

Tyrosine biosynthesis, chorismate => HPP => tyrosine (module M00025, partly present)
1. Chorismate <=> Prephenate. Reaction R01715 (aroH, QJQ58_14670, QJQ58_05635), as in step 1 of module M00024.
2. Prephenate <=> 3-(4-Hydroxyphenyl)pyruvate. Prephenate + NAD+ <=> 3-(4-Hydroxyphenyl)pyruvate + CO2 + NADH + H+ (R01728, EC 1.3.1.12). Catalysed by prephenate dehydrogenase: QJQ58_04255.
3. 3-(4-Hydroxyphenyl)pyruvate <=> L-Tyrosine. L-Tyrosine + 2-Oxoglutarate <=> 3-(4-Hydroxyphenyl)pyruvate + L-Glutamate (R00734, EC 2.6.1.9). Catalysed by histidinol-phosphate aminotransferase: hisC.

Further reactions
L-Arogenate => L-Phenylalanine. L-Arogenate <=> L-Phenylalanine + H2O + CO2 (R00691, EC 4.2.1.51). Catalysed by prephenate dehydratase: pheA.
Indoleglycerol phosphate <=> Indole. Indoleglycerol phosphate <=> Indole + D-Glyceraldehyde 3-phosphate (R02340, EC 4.2.1.20). Catalysed by tryptophan synthase alpha chain: trpA; tryptophan synthase beta chain: trpB.
Indole => L-Tryptophan. L-Serine + Indole <=> L-Tryptophan + H2O (R00674, EC 4.2.1.20). Catalysed by tryptophan synthase alpha chain: trpA; tryptophan synthase beta chain: trpB.

Modules complete in this genome
Shikimate pathway, phosphoenolpyruvate + erythrose-4P => chorismate (M00022)
